Coenzyme metabolism > tetrahydrofolate metabolism > pterin biosynthesis > Nudix-type hydrolase
Spirodela polyrhiza, MapMan bin assignment (MapMan store resource 545)

Identifier: 7.5.2.2
Parent bin: Coenzyme metabolism > tetrahydrofolate metabolism > pterin biosynthesis

Genes assigned to this bin (1):
- spipo14g0037000
